Organism: Xanthomarina gelatinilytica. Proteins placed by automatic annotation (unreviewed entries).

Sub-pathway: IMP from 5-formamido-1-(5-phospho-D-ribosyl)imidazole-4-carboxamide
Step 1 of 1: IMP cyclohydrolase (EC 3.5.4.10); phosphoribosylaminoimidazolecarboxamide formyltransferase (EC 2.1.2.3). Genes: purH (D778_02307, M7MJF0)
  IMP + H2O = 5-formamido-1-(5-phospho-D-ribosyl)imidazole-4-carboxamide [RHEA:18445]
  (6R)-10-formyltetrahydrofolate + 5-amino-1-(5-phospho-beta-D-ribosyl)imidazole-4-carboxamide = 5-formamido-1-(5-phospho-D-ribosyl)imidazole-4-carboxamide + (6S)-5,6,7,8-tetrahydrofolate [RHEA:22192]

Sub-pathway: N(1)-(5-phospho-D-ribosyl)glycinamide from 5-phospho-alpha-D-ribose 1-diphosphate
Step 2 of 2: phosphoribosylamine--glycine ligase (EC 6.3.4.13). Genes: purD (D778_01870, M7MM52)
  5-phospho-beta-D-ribosylamine + glycine + ATP = N(1)-(5-phospho-beta-D-ribosyl)glycinamide + ADP + phosphate + H(+) [RHEA:17453]

Sub-pathway: N(2)-formyl-N(1)-(5-phospho-D-ribosyl)glycinamide from N(1)-(5-phospho-D-ribosyl)glycinamide (10-formyl THF route)
Step 1 of 1: phosphoribosylglycinamide formyltransferase 1 (EC 2.1.2.2). Genes: D778_01760 (M7MLV3)
  N(1)-(5-phospho-beta-D-ribosyl)glycinamide + (6R)-10-formyltetrahydrofolate = N(2)-formyl-N(1)-(5-phospho-beta-D-ribosyl)glycinamide + (6S)-5,6,7,8-tetrahydrofolate + H(+) [RHEA:15053]

Sub-pathway: 5-amino-1-(5-phospho-D-ribosyl)imidazole from N(2)-formyl-N(1)-(5-phospho-D-ribosyl)glycinamide
Step 1 of 2: phosphoribosylformylglycinamidine synthase (EC 6.3.5.3). Genes: purL (D778_00366, M7MI26)
  N(2)-formyl-N(1)-(5-phospho-beta-D-ribosyl)glycinamide + L-glutamine + ATP + H2O = 2-formamido-N(1)-(5-O-phospho-beta-D-ribosyl)acetamidine + L-glutamate + ADP + phosphate + H(+) [RHEA:17129]
Step 2 of 2: phosphoribosylformylglycinamidine cyclo-ligase (EC 6.3.3.1). Genes: D778_00308 (M7N8Z8)
  2-formamido-N(1)-(5-O-phospho-beta-D-ribosyl)acetamidine + ATP = 5-amino-1-(5-phospho-beta-D-ribosyl)imidazole + ADP + phosphate + H(+) [RHEA:23032]

Sub-pathway: 5-amino-1-(5-phospho-D-ribosyl)imidazole-4-carboxylate from 5-amino-1-(5-phospho-D-ribosyl)imidazole (N5-CAIR route)
Step 1 of 2: 5-(carboxyamino)imidazole ribonucleotide synthase (EC 6.3.4.18). Genes: purK (D778_00743, M7MHZ4)
  5-amino-1-(5-phospho-beta-D-ribosyl)imidazole + hydrogencarbonate + ATP = 5-carboxyamino-1-(5-phospho-D-ribosyl)imidazole + ADP + phosphate + 2 H(+) [RHEA:19317]
Step 2 of 2: 5-(carboxyamino)imidazole ribonucleotide mutase (EC 5.4.99.18). Genes: purE (D778_00744, M7MH93)
  5-carboxyamino-1-(5-phospho-D-ribosyl)imidazole + H(+) = 5-amino-1-(5-phospho-D-ribosyl)imidazole-4-carboxylate [RHEA:13193]

Sub-pathway: 5-amino-1-(5-phospho-D-ribosyl)imidazole-4-carboxamide from 5-amino-1-(5-phospho-D-ribosyl)imidazole-4-carboxylate
Step 1 of 2: phosphoribosylaminoimidazolesuccinocarboxamide synthase (EC 6.3.2.6). Genes: purC (D778_01183, M7MWX9)
  5-amino-1-(5-phospho-D-ribosyl)imidazole-4-carboxylate + L-aspartate + ATP = (2S)-2-[5-amino-1-(5-phospho-beta-D-ribosyl)imidazole-4-carboxamido]succinate + ADP + phosphate + 2 H(+) [RHEA:22628]
Step 2 of 2: adenylosuccinate lyase (EC 4.3.2.2). Genes: D778_00408 (M7N8K1)
  (2S)-2-[5-amino-1-(5-phospho-beta-D-ribosyl)imidazole-4-carboxamido]succinate = 5-amino-1-(5-phospho-beta-D-ribosyl)imidazole-4-carboxamide + fumarate [RHEA:23920]
  N(6)-(1,2-dicarboxyethyl)-AMP = fumarate + AMP [RHEA:16853]

Pathway: IMP biosynthesis via de novo pathway (purine metabolism) in Xanthomarina gelatinilytica.
